Chlorella Ohadii GEM (fayazsoleymani/c_ohadii_GEM): L-tyrosine degradation I
Organism: Chlorella ohadii
3 reactions and 4 genes.

1. fumarylacetoacetate hydrolase (FUMARYLACETOACETASE-RXN), EC 3.7.1.2
   4-fumaryl-acetoacetate + H2O => acetoacetate + fumarate + H+  (cytoplasm)
   Genes: KAI7844294.1

2. 4-hydroxyphenylpyruvate dioxygenase (4-HYDROXYPHENYLPYRUVATE-DIOXYGENASE-RXN), EC 1.13.11.27
   oxygen + 3-(4-hydroxyphenyl)pyruvate => CO2 + homogentisate  (cytoplasm)
   Genes: KAI7838946.1 or KAI7838945.1

3. homogentisate oxygenase;homogentisate 1,2-dioxygenase;homogentisate dioxygenase (HOMOGENTISATE-12-DIOXYGENASE-RXN), EC 1.13.11.5
   oxygen + homogentisate => 4-maleyl-acetoacetate + H+  (cytoplasm)
   Genes: KAI7844122.1

Genes: KAI7844294.1, KAI7844122.1, KAI7838946.1, KAI7838945.1